# Photosynthesis > photophosphorylation > photosystem II > assembly > assembly factor (RBD1)

Organism: Tarenaya hassleriana
Source: MapMan bin assignment (PLAZA 5.0)

Genes assigned to this bin (1):
- THA.LOC104805815

Identifier: 1.1.1.3.15
Parent bin: Photosynthesis > photophosphorylation > photosystem II > assembly
